# Fructose and mannose metabolism - Leptidea sinapis (Wood White)
KEGG pathway lsin00051
Organism: Leptidea sinapis (Wood White) (Eukaryotes > Animals > Insects > Lepidoptera)
Derived from the reference map by orthology, which does not show that the pathway is active here.
Class: Metabolism > Carbohydrate metabolism

GDP-Man biosynthesis, Man => GDP-Man (module M01015, complete in this genome)
(1) D-Mannose => D-Mannose 6-phosphate. ATP + D-Mannose <=> ADP + D-Mannose 6-phosphate (R01326, EC 2.7.1.1). Catalysed by hexokinase: 126974776, Hex-A (126975346).
(2) D-Mannose 6-phosphate <=> D-Mannose 1-phosphate (R01818, EC 5.4.2.8). Catalysed by phosphomannomutase: Pmm2 (126969649).
(3) D-Mannose 1-phosphate => GDP-mannose. GTP + D-Mannose 1-phosphate <=> Diphosphate + GDP-mannose (R00885, EC 2.7.7.13). Catalysed by mannose-1-phosphate guanylyltransferase: Gmppa (126969925), Gmppb (126976255).

GDP-L-Fuc biosynthesis, GDP-Man => GDP-L-Fuc (module M01016, complete in this genome)
(1) GDP-mannose => GDP-4-dehydro-6-deoxy-D-mannose. GDP-mannose <=> GDP-4-dehydro-6-deoxy-D-mannose + H2O (R00888, EC 4.2.1.47). Catalysed by GDPmannose 4,6-dehydratase: Gmd (126974286).
(2) GDP-4-dehydro-6-deoxy-D-mannose => GDP-L-fucose. GDP-L-fucose + NADP+ <=> GDP-4-dehydro-6-deoxy-D-mannose + NADPH + H+ (R05692, EC 1.1.1.271). Catalysed by GDP-L-fucose synthase: Gmer (126976020).

Further reactions
D-Fructose 6-phosphate <=> D-Mannose 6-phosphate. D-Mannose 6-phosphate <=> D-Fructose 6-phosphate (R00772, EC 5.3.1.8). Catalysed by mannose-6-phosphate isomerase: Mpi (126966728).
D-Fructose => D-Fructose 6-phosphate. ATP + D-Fructose <=> ADP + D-Fructose 6-phosphate (R00760, EC 2.7.1.1). Catalysed by hexokinase: 126974776, Hex-A.
D-Fructose 6-phosphate => D-Fructose 1,6-bisphosphate. ATP + D-Fructose 6-phosphate <=> ADP + D-Fructose 1,6-bisphosphate (R00756, EC 2.7.1.11). Catalysed by 6-phosphofructokinase 1: Pfk (126966386).
D-Fructose 1,6-bisphosphate => D-Fructose 6-phosphate. D-Fructose 1,6-bisphosphate + H2O <=> D-Fructose 6-phosphate + Orthophosphate (R00762, EC 3.1.3.11). Catalysed by fructose-1,6-bisphosphatase I: fbp (126968824).
D-Fructose 1,6-bisphosphate <=> D-Glyceraldehyde 3-phosphate. D-Fructose 1,6-bisphosphate <=> Glycerone phosphate + D-Glyceraldehyde 3-phosphate (R01068, EC 4.1.2.13). Catalysed by fructose-bisphosphate aldolase, class I: 126967380, 126967382.
D-Glyceraldehyde 3-phosphate <=> Glycerone phosphate (R01015, EC 5.3.1.1). Catalysed by triosephosphate isomerase (TIM): Tpi (126966179).
beta-D-Fructose 2,6-bisphosphate => D-Fructose 6-phosphate. beta-D-Fructose 2,6-bisphosphate + H2O <=> D-Fructose 6-phosphate + Orthophosphate (R00763, EC 3.1.3.46). Catalysed by 6-phosphofructo-2-kinase / fructose-2,6-biphosphatase 3: 126965964; 6-phosphofructo-2-kinase / fructose-2,6-biphosphatase 2: Pfrx (126979536).
D-Fructose 1-phosphate <=> Glycerone phosphate + D-Glyceraldehyde (R02568, EC 4.1.2.13). Catalysed by fructose-bisphosphate aldolase, class I: 126967380, 126967382.
beta-D-Fructose 2,6-bisphosphate => beta-D-Fructose 6-phosphate. beta-D-Fructose 2,6-bisphosphate + H2O <=> beta-D-Fructose 6-phosphate + Orthophosphate (R02731, EC 3.1.3.46). Catalysed by 6-phosphofructo-2-kinase / fructose-2,6-biphosphatase 3: 126965964.
D-Sorbitol <=> D-Fructose. D-Sorbitol + NAD+ <=> D-Fructose + NADH + H+ (R00875, EC 1.1.1.14). Catalysed by L-iditol 2-dehydrogenase: 126975510, 126975515.
D-Sorbitol <=> alpha-D-Glucose. D-Sorbitol + NADP+ <=> alpha-D-Glucose + NADPH + H+ (R01787, EC 1.1.1.21). Catalysed by aldehyde reductase: 126973330, 126973364.
alpha-D-Glucose <=> D-Fructose (R00878, EC 5.3.1.5). Catalysed by xylose isomerase: 126965985.
L-Fuconate => 2-Dehydro-3-deoxy-L-fuconate. L-Fuconate <=> 2-Dehydro-3-deoxy-L-fuconate + H2O (R03688, EC 4.2.1.68). Catalysed by L-fuconate dehydratase: 126966591.

Modules complete in this genome
GDP-L-Fuc biosynthesis, GDP-Man => GDP-L-Fuc (M01016)
GDP-Man biosynthesis, Man => GDP-Man (M01015)
GDP-Man biosynthesis, Fru-6P => GDP-Man (M01000)
